One subsystem of EMBL GEMs Asaia bogorensis NBRC 16594, a genome-scale metabolic model of Asaia bogorensis NBRC 16594: 12 reactions and 8 genes.
The model file names no subsystems; reactions are grouped by the subsystem or pathway that their identifiers have in BiGG, VMH, KEGG or MetaCyc, so a group may be only a fragment of its pathway.

reaction | equation | compartment | EC | gene rule | PMID
Murein D,D-carboxypeptidase (murein5p3p) (periplasm) | H2O + Two linked disacharide pentapeptide and tripeptide murein units (uncrosslinked, middle of chain) => D-Alanine + Two linked disacharide tetrapeptide and tripeptide murein units (uncrosslinked, middle of chain) | periplasm | 3.4.16.4 | Asbog_RS06550 [WP_062164517_1] or WP_062165249.1 or Asbog_RS10075 [WP_083510823_1] | -
Murein L,D-carboxypeptidase (murein4p3p) (periplasm) | H2O + Two linked disacharide tetrapeptide and tripeptide murein units (uncrosslinked, middle of chain) => D-Alanine + Two linked disacharide tripeptide murein units (uncrosslinked, middle of chain) | periplasm | 3.4.17.13 | - | -
Murein polymerizing transglycosylase | 2 Undecaprenyl-diphospho-N-acetylmuramoyl-(N-acetylglucosamine)-L-ala-D-glu-meso-2,6-diaminopimeloyl-D-ala-D-ala [cytosol] => 2 H+ [cytosol] + 2 Undecaprenyl diphosphate [cytosol] + Two linked disacharide pentapeptide murein units (uncrosslinked, middle of chain) [periplasm] | several | - | Asbog_RS09145 [WP_062164901_1] or Asbog_RS00720 [WP_062165610_1] or (murJ [WP_062164859_1] and Asbog_RS09145 [WP_062164901_1]) | -
Murein crosslinking transpeptidase 1A:(A2pm->D-ala) (periplasm) | Two linked disacharide pentapeptide murein units (uncrosslinked, middle of chain) => D-Alanine + Two disacharide linked murein units, pentapeptide crosslinked tetrapeptide (A2pm->D-ala) (middle of chain) | periplasm | - | WP_062164185.1 or Asbog_RS05065 [WP_083510714_1] | -
Murein D,D-carboxypeptidase (murein5px4p) (periplasm) | H2O + Two disacharide linked murein units, pentapeptide crosslinked tetrapeptide (A2pm->D-ala) (middle of chain) => D-Alanine + Two disacharide linked murein units, tetrapeptide corsslinked tetrapeptide (A2pm->D-ala) (middle of chain) | periplasm | 3.4.16.4 | Asbog_RS06550 [WP_062164517_1] or WP_062165249.1 or Asbog_RS10075 [WP_083510823_1] | -
Murein crosslinking transpeptidase 1B:(A2pm->A2pm) (periplasm) | Two linked disacharide pentapeptide murein units (uncrosslinked, middle of chain) => D-Alanyl-D-alanine + Two disacharide linked murein units, pentapeptide corsslinked tripeptide (A2pm->A2pm) (middle of chain) | periplasm | - | WP_062164185.1 | -
Murein D,D-carboxypeptidase (murein5p5p) (periplasm) | H2O + Two linked disacharide pentapeptide murein units (uncrosslinked, middle of chain) => D-Alanine + Two linked disacharide pentapeptide and tetrapeptide murein units (uncrosslinked, middle of chain) | periplasm | 3.4.16.4 | Asbog_RS06550 [WP_062164517_1] or WP_062165249.1 or Asbog_RS10075 [WP_083510823_1] | -
Murein D,D-carboxypeptidase (murein5p4p) (periplasm) | H2O + Two linked disacharide pentapeptide and tetrapeptide murein units (uncrosslinked, middle of chain) => D-Alanine + Two linked disacharide tetrapeptide murein units (uncrosslinked, middle of chain) | periplasm | 3.4.16.4 | Asbog_RS06550 [WP_062164517_1] or WP_062165249.1 or Asbog_RS10075 [WP_083510823_1] | -
Murein L,D-carboxypeptidase (murein4p4p) (periplasm) | H2O + Two linked disacharide tetrapeptide murein units (uncrosslinked, middle of chain) => D-Alanine + Two linked disacharide tetrapeptide and tripeptide murein units (uncrosslinked, middle of chain) | periplasm | 3.4.17.13 | - | -
Murein polymerizing transglycosylase 2 (three linked units) | Undecaprenyl-diphospho-N-acetylmuramoyl-(N-acetylglucosamine)-L-ala-D-glu-meso-2,6-diaminopimeloyl-D-ala-D-ala [cytosol] + Two linked disacharide pentapeptide murein units (uncrosslinked, middle of chain) [periplasm] => H+ [cytosol] + Undecaprenyl diphosphate [cytosol] + Three linked disacharide pentapeptide murein units (uncrosslinked, middle of chain) [periplasm] | several | - | Asbog_RS09145 [WP_062164901_1] or (murJ [WP_062164859_1] and Asbog_RS09145 [WP_062164901_1]) | -
Murein crosslinking transpeptidase 1A:(A2pm->D-ala) (periplasm) | Three linked disacharide pentapeptide murein units (uncrosslinked, middle of chain) => 2 D-Alanine + Three disacharide linked murein units (pentapeptide crosslinked tetrapeptide (A2pm->D-ala) tetrapeptide corsslinked tetrapeptide (A2pm->D-ala)) (middle of chain) | periplasm | - | WP_062164185.1 or Asbog_RS05065 [WP_083510714_1] | -
Murein D,D-carboxypeptidase (murein5px4px4p) (periplasm) | H2O + Three disacharide linked murein units (pentapeptide crosslinked tetrapeptide (A2pm->D-ala) tetrapeptide corsslinked tetrapeptide (A2pm->D-ala)) (middle of chain) => D-Alanine + Three disacharide linked murein units (tetrapeptide crosslinked tetrapeptide (A2pm->D-ala) & tetrapeptide corsslinked tetrapeptide (A2pm->D-ala)) (middle of chain) | periplasm | 3.4.16.4 | Asbog_RS06550 [WP_062164517_1] or WP_062165249.1 or Asbog_RS10075 [WP_083510823_1] | -

Genes: WP_062164185.1, Asbog_RS05065, Asbog_RS06550, WP_062165249.1, Asbog_RS10075, Asbog_RS09145, Asbog_RS00720, murJ

Subsystem: Murein Biosynthesis